RNA degradation - Thermocaproicibacter melissae
KEGG pathway tmel03018
Organism: Thermocaproicibacter melissae (Prokaryotes > Bacteria > Clostridia > Thermocaproicibacter)
The steps and any description are KEGG's general ones. This genome's genes are matched to them by orthology.
Class: Genetic Information Processing > Folding, sorting and degradation

[Genes]
eno (NOG13_00890): phosphopyruvate hydratase [K01689; EC 4.2.1.11]
NOG13_01445: polyribonucleotide nucleotidyltransferase [K00962; EC 2.7.7.8]
rnr (NOG13_04070): ribonuclease R [K12573; EC 3.1.13.1]
rny (NOG13_05815): ribonuclease Y [K18682; EC 3.1.-.-]
NOG13_04120: RNase J family beta-CASP ribonuclease [K12574; EC 3.1.-.-]
pfkA (NOG13_08680): 6-phosphofructokinase [K00850; EC 2.7.1.11]
dnaK (NOG13_07875): molecular chaperone DnaK [K04043]
groL (NOG13_05540): chaperonin GroEL [K04077; EC 5.6.1.7]
